L-serine biosynthesis in Lysobacter antibioticus

Class: Amino-acid biosynthesis. Proteins placed by automatic annotation (unreviewed entries).

Sub-pathway: L-serine from 3-phospho-D-glycerate
Step 1 of 3: phosphoglycerate dehydrogenase (EC 1.1.1.95); 2-oxoglutarate reductase (EC 1.1.1.399). Genes: serA (LA76x_3841, A0A0S2FEK0)
  (2R)-3-phosphoglycerate + NAD(+) = 3-phosphooxypyruvate + NADH + H(+) [RHEA:12641]
  (R)-2-hydroxyglutarate + NAD(+) = 2-oxoglutarate + NADH + H(+) [RHEA:49612]
Step 2 of 3: phosphoserine transaminase (EC 2.6.1.52). Genes: serC (LA76x_2257, A0A0S2FA25)
  O-phospho-L-serine + 2-oxoglutarate = 3-phosphooxypyruvate + L-glutamate [RHEA:14329]
  4-(phosphooxy)-L-threonine + 2-oxoglutarate = (R)-3-hydroxy-2-oxo-4-phosphooxybutanoate + L-glutamate [RHEA:16573]
